EMBL GEMs Stanieria cyanosphaera PCC 7437: PHAs Metabolism
Organism: Stanieria cyanosphaera PCC 7437
6 reactions and 1 gene.
The model file names no subsystems; reactions are grouped by the subsystem or pathway that their identifiers have in BiGG, VMH, KEGG or MetaCyc, so a group may be only a fragment of its pathway.

1. 3 Hydroxyacyl ACPCoA Transacylase (3HAACOAT120)
   (R)-3-Hydroxydodecanoyl-[acyl-carrier protein] + Coenzyme A ⇌ Acyl carrier protein + (R)-3-Hydroxydodecanoyl-CoA  (cytosol)

2. 3 Hydroxyacyl ACPCoA Transacylase (3HAACOAT60)
   (R)-3-Hydroxyhexanoyl-[acyl-carrier protein] + Coenzyme A ⇌ Acyl carrier protein + (R)-Hydroxyhexanoyl-CoA  (cytosol)

3. 3 Hydroxyacyl ACPCoA Transacylase (3HAACOAT80)
   (R)-3-Hydroxyoctanoyl-[acyl-carrier protein] + Coenzyme A ⇌ Acyl carrier protein + (R)-Hydroxyoctanoyl-CoA  (cytosol)

4. 3R  3 Hydroxyacyl CoANADP oxidoreductase (RHACOAR80), EC 1.1.1.36
   3-Oxooctanoyl-CoA + H+ + Nicotinamide adenine dinucleotide phosphate - reduced ⇌ Nicotinamide adenine dinucleotide phosphate + (R)-Hydroxyoctanoyl-CoA  (cytosol)
   Genes: WP_015192827.1

5. 3R  3 Hydroxyacyl CoANADP oxidoreductase (RHACOAR60), EC 1.1.1.36
   3-Oxohexanoyl-CoA + H+ + Nicotinamide adenine dinucleotide phosphate - reduced ⇌ Nicotinamide adenine dinucleotide phosphate + (R)-Hydroxyhexanoyl-CoA  (cytosol)
   Genes: WP_015192827.1

6. R  Hydroxyacyl CoANADP oxidoreductase (RHACOAR120)
   3-Oxododecanoyl-CoA + H+ + Nicotinamide adenine dinucleotide phosphate - reduced ⇌ Nicotinamide adenine dinucleotide phosphate + (R)-3-Hydroxydodecanoyl-CoA  (cytosol)
   Genes: WP_015192827.1